EMBL GEMs Lishizhenia tianjinensis CGMCC 1 7005: Glycolysis / Gluconeogenesis
Organism: Lishizhenia tianjinensis CGMCC 1 7005
18 reactions and 21 genes.
The model file names no subsystems; reactions are grouped by the subsystem or pathway that their identifiers have in BiGG, VMH, KEGG or MetaCyc, so a group may be only a fragment of its pathway.

1. Enolase (ENO), EC 4.2.1.11
   D-Glycerate 2-phosphate <-> H2O + Phosphoenolpyruvate  (cytosol)
   Genes: WP_090248886.1

2. Pyruvate kinase (PYK), EC 2.7.1.40
   ADP + H+ + Phosphoenolpyruvate -> ATP + Pyruvate  (cytosol)
   Genes: WP_090247739.1 or WP_090247746.1

3. L-lactate dehydrogenase (LDH_L), EC 1.1.1.27
   L-Lactate + NAD+ <-> H+ + NADH + Pyruvate  (cytosol)
   Genes: WP_090246057.1

4. Pyruvate dehydrogenase (PDH), EC 2.3.1.12
   CoA + NAD+ + Pyruvate -> Acetyl-CoA + CO2 + NADH  (cytosol)
   Genes: WP_090247200.1 and WP_090247361.1 and WP_090249702.1 and WP_090249942.1

5. Glycine-cleavage complex (GCCc), EC 1.8.1.4
   NAD+ + Dihydrolipolprotein -> H+ + NADH + Lipoylprotein  (cytosol)
   Genes: WP_090247200.1

6. Hexokinase (D-glucose:ATP) (HEX1), EC 2.7.1.2
   ATP + D-Glucose -> ADP + D-Glucose 6-phosphate + H+  (cytosol)
   Genes: WP_090246023.1

7. Glucose-6-phosphate isomerase (PGI), EC 5.3.1.9
   D-Glucose 6-phosphate <-> D-Fructose 6-phosphate  (cytosol)
   Genes: WP_090247658.1

8. Phosphofructokinase (PFK), EC 2.7.1.11
   ATP + D-Fructose 6-phosphate -> ADP + D-Fructose 1,6-bisphosphate + H+  (cytosol)
   Genes: WP_090249851.1

9. Fructose-bisphosphate aldolase (FBA), EC 4.1.2.13
   D-Fructose 1,6-bisphosphate <-> Dihydroxyacetone phosphate + Glyceraldehyde 3-phosphate  (cytosol)
   Genes: WP_090252108.1

10. Triose-phosphate isomerase (TPI), EC 5.3.1.1
   Dihydroxyacetone phosphate <-> Glyceraldehyde 3-phosphate  (cytosol)
   Genes: WP_090245510.1

11. Glyceraldehyde-3-phosphate dehydrogenase (GAPD), EC 1.2.1.59
   Glyceraldehyde 3-phosphate + NAD+ + Phosphate <-> 3-Phospho-D-glyceroyl phosphate + H+ + NADH  (cytosol)
   Genes: WP_090245426.1 or WP_090247566.1

12. Phosphoglycerate kinase (PGK), EC 2.7.2.3
   3-Phospho-D-glycerate + ATP <-> 3-Phospho-D-glyceroyl phosphate + ADP  (cytosol)
   Genes: WP_090245510.1

13. Fructose-bisphosphatase (FBP), EC 3.1.3.11
   D-Fructose 1,6-bisphosphate + H2O -> D-Fructose 6-phosphate + Phosphate  (cytosol)
   Genes: WP_090251835.1

14. PEPCK re (PEPCK_re), EC 4.1.1.32
   GTP + Oxaloacetate -> CO2 + GDP + Phosphoenolpyruvate  (cytosol)
   Genes: WP_090247553.1

15. Phosphoglycerate mutase (PGM), EC 5.4.2.12
   D-Glycerate 2-phosphate <-> 3-Phospho-D-glycerate  (cytosol)
   Genes: WP_090250024.1 or WP_090253045.1

16. Glycogen phosphorylase (GLCP)
   Glycogen + Phosphate -> D-Glucose 1-phosphate  (cytosol)

17. Glucose-1-phosphate adenylyltransferase (GLGC), EC 2.7.7.27
   ATP + D-Glucose 1-phosphate + H+ -> ADPglucose + Diphosphate  (cytosol)

18. Glycogen synthase (ADPGlc) (GLCS1), EC 2.4.1.21
   ADPglucose -> ADP + Glycogen + H+  (cytosol)
   Genes: WP_090246723.1 or WP_090250668.1